RNA biosynthesis > RNA polymerase II-dependent transcription > transcription co-activation > MEDIATOR complex > middle module > component MED21
Zoysia japonica ssp. nagirizaki, MapMan bin assignment (PLAZA 5.0)

Identifier: 15.3.4.4.2.5
Parent bin: RNA biosynthesis > RNA polymerase II-dependent transcription > transcription co-activation > MEDIATOR complex > middle module

Genes assigned to this bin (3):
- Zjn_sc00063.1.g02750.1.sm.mkhc
- Zjn_sc00071.1.g01450.1.am.mkhc
- Zjn_sc00071.1.g01460.1.am.mk
